Phosphatidylcholine biosynthesis in Rhizophagus clarus

Class: Phospholipid metabolism. Proteins placed by automatic annotation (unreviewed entries).

Member: phosphatidylethanolamine N-methyltransferase (EC 2.1.1.17). Genes: RclHR1_02150024 (A0A2Z6QT37)
  a 1,2-diacyl-sn-glycero-3-phosphoethanolamine + S-adenosyl-L-methionine = a 1,2-diacyl-sn-glycero-3-phospho-N-methylethanolamine + S-adenosyl-L-homocysteine + H(+) [RHEA:11164]
Member: phosphatidyl-N-methylethanolamine N-methyltransferase (EC 2.1.1.71). Genes: RclHR1_00240024 (A0A2Z6RR54)
  a 1,2-diacyl-sn-glycero-3-phospho-N-methylethanolamine + S-adenosyl-L-methionine = a 1,2-diacyl-sn-glycero-3-phospho-N,N-dimethylethanolamine + S-adenosyl-L-homocysteine + H(+) [RHEA:32735]
  a 1,2-diacyl-sn-glycero-3-phospho-N,N-dimethylethanolamine + S-adenosyl-L-methionine = a 1,2-diacyl-sn-glycero-3-phosphocholine + S-adenosyl-L-homocysteine + H(+) [RHEA:32739]
Other members. Genes: RclHR1_00570025 (A0A2Z6SGJ2)
